Pyridoxine 5'-phosphate biosynthesis in Polynucleobacter asymbioticus QLW-P1DMWA-1

Class: Cofactor biosynthesis. Proteins placed by automatic annotation (unreviewed entries).

Sub-pathway: pyridoxine 5'-phosphate from D-erythrose 4-phosphate
Step 3 of 5: phosphoserine transaminase (EC 2.6.1.52). Genes: serC (Pnuc_0494, A4SW50)
  O-phospho-L-serine + 2-oxoglutarate = 3-phosphooxypyruvate + L-glutamate [RHEA:14329]
  4-(phosphooxy)-L-threonine + 2-oxoglutarate = (R)-3-hydroxy-2-oxo-4-phosphooxybutanoate + L-glutamate [RHEA:16573]
Step 4 of 5: 4-hydroxythreonine-4-phosphate dehydrogenase (EC 1.1.1.262). Genes: pdxA (Pnuc_1868, A4T016)
  4-(phosphooxy)-L-threonine + NAD(+) = 3-amino-2-oxopropyl phosphate + CO2 + NADH [RHEA:32275]
Step 5 of 5: pyridoxine 5'-phosphate synthase (EC 2.6.99.2). Genes: pdxJ (Pnuc_0409, A4SVW5)
  3-amino-2-oxopropyl phosphate + 1-deoxy-D-xylulose 5-phosphate = pyridoxine 5'-phosphate + phosphate + 2 H2O + H(+) [RHEA:15265]
